One subsystem of Gut microbiome atlas model msp_0987, a genome-scale metabolic model of unclassified Bacteroidales (metagenomic species pangenome msp_0987): 11 reactions.
The model file names no subsystems; reactions are grouped by the subsystem or pathway that their identifiers have in BiGG, VMH, KEGG or MetaCyc, so a group may be only a fragment of its pathway.

reaction | equation | compartment | EC | gene rule | PMID
GTP 7,8-8,9-dihydrolase | H2O + GTP -> Formamidopyrimidine nucleoside triphosphate | cytosol | 3.5.4.16 | - | -
Formamidopyrimidine nucleoside triphosphate 7,8-8,9-dihydrolase | H2O + Formamidopyrimidine nucleoside triphosphate <-> Formate + H+ + 2,5-Diaminopyrimidine nucleoside triphosphate | cytosol | 3.5.4.16 | - | -
GTP 7,8-8,9-dihydrolase | 2,5-Diaminopyrimidine nucleoside triphosphate <-> 2,5-Diamino-6-(5'-triphosphoryl-3',4'-trihydroxy-2'-oxopentyl)- amino-4-oxopyrimidine | cytosol | 3.5.4.16, 6.-.-.- | - | -
2-Amino-4-hydroxy-6-(erythro-1,2,3-trihydroxypropyl) | 2,5-Diamino-6-(5'-triphosphoryl-3',4'-trihydroxy-2'-oxopentyl)- amino-4-oxopyrimidine -> H2O + 7,8-Dihydroneopterin 3'-triphosphate | cytosol | 3.5.4.16 | - | -
2-Amino-4-hydroxy-6-(erythro-1,2,3-trihydroxypropyl) | 7,8-Dihydroneopterin 3'-triphosphate <-> H+ + Triphosphate + 6-Pyruvoyltetrahydropterin | cytosol | 4.2.3.12 | - | -
2-Amino-4-hydroxy-6-(erythro-1,2,3-trihydroxypropyl) | 3 H2O + 7,8-Dihydroneopterin 3'-triphosphate -> 3 Phosphate + 3 H+ + Dihydroneopterin | cytosol | 3.1.3.1 | - | -
Tetrahydrofolate:L-glutamate gamma-ligase (ADP-forming) | ATP + L-Glutamate + Tetrahydrofolate -> ADP + Phosphate + H+ + THF-L-glutamate | cytosol | 6.3.2.17 | - | -
2-Amino-4-hydroxy-6-hydroxymethyl-7,8-dihydropteridine:4- | ABEE + 6-hydroxymethyl dihydropterin -> H2O + Dihydropteroate | cytosol | 2.5.1.15 | - | -
7,8-dihydropteroate:L-glutamate ligase (ADP-forming) | ATP + L-Glutamate + Dihydropteroate -> ADP + Phosphate + H+ + Dihydrofolate | cytosol | 6.3.2.12, 6.3.2.17 | - | -
ATP:2-amino-4-hydroxy-6-hydroxymethyl-7,8-dihydropteridine | ATP + 6-hydroxymethyl dihydropterin -> AMP + 2-Amino-4-hydroxy-6-hydroxymethyl-7-8-dihydropteridinediphosphate | cytosol | 2.7.6.3 | - | -
2-Amino-4-hydroxy-6-hydroxymethyl-7,8-dihydropteridine- | ABEE + 2-Amino-4-hydroxy-6-hydroxymethyl-7-8-dihydropteridinediphosphate -> PPi + Dihydropteroate | cytosol | 2.5.1.15 | - | -

Subsystem: Folate biosynthesis